map04900 - Temnothorax americanus
KEGG pathway tame04900
Organism: Temnothorax americanus (Eukaryotes > Animals > Insects > Hymenoptera)
Derived from the reference map by orthology, which does not show that the pathway is active here.
Only part of this genome's gene assignments is listed here.

[Genes]
- Sptr (143899553): sepiapterin reductase [K00072; EC 1.1.1.153]
- Ple (143896540): tyrosine 3-monooxygenase [K00501; EC 1.14.16.2]
- Pi3k92e (143901885): phosphatidylinositol-4,5-bisphosphate 3-kinase catalytic subunit alpha/beta/delta [K00922; EC 2.7.1.153]
- 143897827: lipase 3-like isoform X1 [K01052; EC 3.1.1.13]
- 143908513: lipase 3-like isoform X1 [K01052; EC 3.1.1.13]
- 143904458: proprotein convertase subtilisin/kexin type 1 [K01359; EC 3.4.21.93]
- 143906053: GTP cyclohydrolase IA [K01495; EC 3.5.4.16]
- 143893295: aromatic-L-amino-acid/L-tryptophan decarboxylase [K01593; EC 4.1.1.28, 4.1.1.105]
- Ddc (143893439): aromatic-L-amino-acid/L-tryptophan decarboxylase [K01593; EC 4.1.1.28, 4.1.1.105]
- Purple (143895176): 6-pyruvoyltetrahydropterin/6-carboxytetrahydropterin synthase [K01737; EC 4.2.3.12, 4.1.2.50]
- Pi3k21b (143897213): phosphoinositide-3-kinase regulatory subunit alpha/beta/delta [K02649]
- 143897187: glycogen synthase kinase 3 beta [K03083; EC 2.7.11.26]
- Hsc70-4 (143900605): heat shock 70kDa protein 1/6/8 [K03283]
- 143902667: heat shock 70kDa protein 1/6/8 [K03283]
- Dop2r (143902240): dopamine receptor D2 [K04145]
- Ethr (143902459): growth hormone secretagogue receptor [K04284]
- Dsor1 (143906160): mitogen-activated protein kinase kinase 1 [K04368; EC 2.7.12.2]
- Rl (143900608): mitogen-activated protein kinase 1/3 [K04371; EC 2.7.11.24]
- Crc (143902986): cyclic AMP-dependent transcription factor ATF-4 [K04374]
- Hop (143898737): Janus kinase 2 [K04447; EC 2.7.10.2]
- Jra (143904912): transcription factor AP-1 [K04448]
- Akt (143894293): RAC serine/threonine-protein kinase [K04456; EC 2.7.11.1]
- 143899009: E1A/CREB-binding protein [K04498; EC 2.3.1.48]
- Med (143904122): mothers against decapentaplegic homolog 4 [K04501]
- Gbeta13f (143896307): guanine nucleotide-binding protein G(I)/G(S)/G(T) subunit beta-1 [K04536]
- Gbeta5 (143894553): guanine nucleotide-binding protein subunit beta-5 [K04539]
- Dh44-r1 (143901730): corticotropin releasing hormone receptor 1 [K04578]
- Galphai (143894791): guanine nucleotide-binding protein G(i) subunit alpha [K04630]
- Galphas (143893670): guanine nucleotide-binding protein G(s) subunit alpha [K04632]
- Galphaq (143897412): guanine nucleotide-binding protein G(q) subunit alpha [K04634]
- Smr (143893884): nuclear receptor co-repressor 1 [K04650]
- Ca-alpha1d (143901398): voltage-dependent calcium channel L type alpha-1D [K04851]
- Ca-alpha1t (143898155): voltage-dependent calcium channel T type alpha-1G [K04854]
- Slo (143898105): potassium large conductance calcium-activated channel subfamily M alpha member 1 [K04936]
- Trpgamma (143899014): transient receptor potential cation channel subfamily C member 4 [K04967]
- Trp (143905677): transient receptor potential cation channel subfamily C member 4 [K04967]
- 143903788: transient receptor potential cation channel subfamily C member 5 [K04968]
- Grd (143894069): gamma-aminobutyric acid receptor subunit alpha [K05175]
- 143906326: gamma-aminobutyric acid receptor subunit alpha [K05175]
- Rdl (143896535): gamma-aminobutyric acid receptor subunit beta [K05181]
- Lcch3 (143906327): gamma-aminobutyric acid receptor subunit beta [K05181]
- 143905328: glutamate receptor 2 [K05198]
- Glurib (143896552): glutamate receptor 3 [K05199]
- Nmdar1 (143908900): glutamate receptor ionotropic, NMDA 1 [K05208]
- Crebb (143899889): cyclic AMP-responsive element-binding protein 1 [K05870]
- 143895038: histone deacetylase 1/2 [K06067; EC 3.5.1.98]
- Hdac1 (143904006): histone deacetylase 1/2 [K06067; EC 3.5.1.98]
- Hsl (143907144): hormone-sensitive lipase [K07188; EC 3.1.1.79]
- 143893886: sterol regulatory element-binding transcription factor 1 [K07197]
- Tor (143904541): serine/threonine-protein kinase mTOR [K07203; EC 2.7.11.1]
- 143904942: tubulin beta-1 chain [K07375]
- Adcy2 (143907418): adenylate cyclase 2 [K08042; EC 4.6.1.1]
- Ac3 (143901953): adenylate cyclase 3 [K08043; EC 4.6.1.1]
- 143907644: adenylate cyclase 5 [K08045; EC 4.6.1.1]
- Adcy8 (143905545): adenylate cyclase 8 [K08048; EC 4.6.1.1]
- Kar (143905190): MFS transporter, MCT family, solute carrier family 16 (monocarboxylic acid transporters), member 10 [K08187]
- 143896391: cyclic AMP-responsive element-binding protein 3 [K09048]
- Creba (143900895): cyclic AMP-responsive element-binding protein 3 [K09048]
- 143899232: GATA-binding protein 4 [K09183]
- Lim3 (143893495): LIM homeobox protein 3/4 [K09374]
- Cycd (143905245): G1/S-specific cyclin-D2 [K10151]
- Stat92e (143899931): signal transducer and activator of transcription 5B [K11224]
- 143900637: 17beta-estradiol 17-dehydrogenase / 3alpha(17beta)-hydroxysteroid dehydrogenase (NAD+) / 3-oxoacyl-[acyl-carrier protein] reductase alpha subunit [K13370; EC 1.1.1.62, 1.1.1.239]
- 143894063: dual oxidase [K13411; EC 1.6.3.1, 1.11.1.-]
- Duox (143900542): dual oxidase [K13411; EC 1.6.3.1, 1.11.1.-]
- Put (143899934): activin receptor type-2B [K13596; EC 2.7.11.30]
- Dsb (143897816): scavenger receptor class B, member 1 [K13885]
- 143899611: scavenger receptor class B, member 1 [K13885]
- Med14 (143905299): mediator of RNA polymerase II transcription subunit 14 [K15156]
- Chico (143900203): insulin receptor substrate 1 [K16172]
- Bmm (143907706): patatin-like phospholipase domain-containing protein 2 [K16816; EC 3.1.1.3]
- 143898322: lactotransferrin [K17283; EC 3.4.21.-]
- 143905678: GATA-binding protein 2 [K17894]
- 143898065: transcription factor SOX9 (SOX group E) [K18435]
- Smox (143894446): mothers against decapentaplegic homolog 3 [K23605]
